A KEGG organism pathway
Organism: Anaeromyxobacter dehalogenans 2CP-1 (Prokaryotes > Bacteria > Myxococcota > Anaeromyxobacter)
Genes are placed on KEGG's reference pathway by orthology. The organism may not use every step.

[Reactions]
* Cyclohexane-1-carboxylate => trans-4-Hydroxycyclohexanecarboxylate. Cyclohexane-1-carboxylate + 2 Reduced ferredoxin + Oxygen + 2 H+ <=> trans-4-Hydroxycyclohexanecarboxylate + 2 Oxidized ferredoxin + H2O (R13327, EC 1.14.15.40). Catalysed by 3-phenylpropionate/trans-cinnamate dioxygenase ferredoxin reductase component: A2cp1_0999; ferredoxin, 2Fe-2S: A2cp1_0623.
* 2-Hydroxymuconate <=> gamma-Oxalocrotonate (R03966, EC 5.3.2.6). Catalysed by 4-oxalocrotonate tautomerase: A2cp1_0332.
* 3-Oxoadipyl-CoA => Succinyl-CoA + Acetyl-CoA. Succinyl-CoA + Acetyl-CoA <=> CoA + 3-Oxoadipyl-CoA (R00829, EC 2.3.1.16). Catalysed by acetyl-CoA acyltransferase: A2cp1_0389, A2cp1_0436.
* 4-Hydroxybenzoyl-CoA => 4-Hydroxybenzoate. 4-Hydroxybenzoyl-CoA + H2O <=> 4-Hydroxybenzoate + CoA (R01301, EC 3.1.2.23). Catalysed by 4-hydroxybenzoyl-CoA thioesterase: A2cp1_0777.
* 3-Hydroxypimeloyl-CoA => 3-Oxopimeloyl-CoA. 3-Hydroxypimeloyl-CoA + NAD+ <=> 3-Oxopimeloyl-CoA + NADH + H+ (R05305, EC 1.1.1.35). Catalysed by 3-hydroxyacyl-CoA dehydrogenase / enoyl-CoA hydratase / 3-hydroxybutyryl-CoA epimerase: A2cp1_0437; 3-hydroxyacyl-CoA dehydrogenase: A2cp1_0388.
* 3-Oxopimeloyl-CoA => Glutaryl-CoA. 3-Oxopimeloyl-CoA + CoA <=> Glutaryl-CoA + Acetyl-CoA (R05586, EC 2.3.1.16). Catalysed by acetyl-CoA acyltransferase: A2cp1_0389, A2cp1_0436.
* Crotonoyl-CoA => (S)-3-Hydroxybutanoyl-CoA. (S)-3-Hydroxybutanoyl-CoA <=> Crotonoyl-CoA + H2O (R03026, EC 4.2.1.17). Catalysed by 3-hydroxyacyl-CoA dehydrogenase / enoyl-CoA hydratase / 3-hydroxybutyryl-CoA epimerase: A2cp1_0437.
* (S)-3-Hydroxybutanoyl-CoA => Acetoacetyl-CoA. (S)-3-Hydroxybutanoyl-CoA + NADP+ <=> Acetoacetyl-CoA + NADPH + H+ (R01976, EC 1.1.1.157). Catalysed by 3-hydroxybutyryl-CoA dehydrogenase: A2cp1_2279.
* Acetoacetyl-CoA => Acetyl-CoA. 2 Acetyl-CoA <=> CoA + Acetoacetyl-CoA (R00238, EC 2.3.1.16, 2.3.1.9). Catalysed by acetyl-CoA C-acetyltransferase: A2cp1_1594; acetyl-CoA acyltransferase: A2cp1_0389, A2cp1_0436.

Name of this pathway: Benzoate degradation - Anaeromyxobacter dehalogenans 2CP-1
KEGG pathway acp00362
Class: Metabolism > Xenobiotics biodegradation and metabolism
